RNA biosynthesis > DNA-dependent RNA polymerase complexes > RNA polymerase V complex > subunit NRPE7
Chenopodium quinoa, MapMan bin assignment (MapMan store resource 546)

Identifier: 15.1.5.6
Parent bin: RNA biosynthesis > DNA-dependent RNA polymerase complexes > RNA polymerase V complex

Genes assigned to this bin (2):
- aur62019525-ra
- aur62036114-ra
